Organism: Zostera marina
Source: MapMan bin assignment (PLAZA 5.0)

Genes assigned to this bin (1):
- Zosma03g27780

MapMan bin: Photosynthesis > photophosphorylation > Cytb6/f to PS-I electron carriers > plastocyanin copper-protein (PetE)
Identifier: 1.1.3.1
Parent bin: Photosynthesis > photophosphorylation > Cytb6/f to PS-I electron carriers
